beta-Alanine metabolism - Caldichromatium japonicum
KEGG pathway cjap00410
Organism: Caldichromatium japonicum (Prokaryotes > Bacteria > other Gammaproteobacteria > Caldichromatium)
Genes are placed on KEGG's reference pathway by orthology. The organism may not use every step.
Class: Metabolism > Metabolism of other amino acids

[Reactions]
* beta-Alanine => Pantothenate. ATP + (R)-Pantoate + beta-Alanine <=> AMP + Diphosphate + Pantothenate (R02473, EC 6.3.2.1). Catalysed by pantoate--beta-alanine ligase: GWK36_14375.
* L-Aspartate => beta-Alanine. L-Aspartate <=> beta-Alanine + CO2 (R00489, EC 4.1.1.11). Catalysed by aspartate 1-decarboxylase: GWK36_14370.
